Tryptophan metabolism in Sporosarcina sp.
Subsystem of Sporosarcina_sp__MAG_02__testmultiplegenomes_RAST_fbamodel_SEED_model (TheMEMOLab/SalmonMicrobialGenomeAtlas_SMGA), a genome-scale metabolic model of Sporosarcina sp.. It holds 5 reactions and 3 genes.
The model file names no subsystems; reactions are grouped by the subsystem or pathway that their identifiers have in BiGG, VMH, KEGG or MetaCyc, so a group may be only a fragment of its pathway.

- H2O + 3-Hydroxy-L-kynurenine → L-Alanine + H+ + 3-Hydroxyanthranilate in the cytosol_0. 3-Hydroxy-L-kynurenine hydrolase (EC 3.7.1.3), encoded by Sporosarcina_sp._MAG_02__testmultiplegenomes.RAST.CDS.783.
- H2O + L-Kynurenine ⇌ L-Alanine + H+ + Anthranilate in the cytosol_0. L-Kynurenine hydrolase (EC 3.7.1.3), encoded by Sporosarcina_sp._MAG_02__testmultiplegenomes.RAST.CDS.783.
- 2-Amino-3-carboxymuconate semialdehyde → H2O + Quinolinate in the cytosol_0. rxn02989, encoded by unknown gene.
- O2 + L-Tryptophan → N-Formylkynurenine in the cytosol_0. L-tryptophan:oxygen 2,3-oxidoreductase (decyclizing) (EC 1.13.11.11, 1.13.11.52), encoded by Sporosarcina_sp._MAG_02__testmultiplegenomes.RAST.CDS.781.
- H2O + N-Formylkynurenine ⇌ Formate + H+ + L-Kynurenine in the cytosol_0. N-Formyl-L-kynurenine amidohydrolase (EC 3.5.1.9), encoded by Sporosarcina_sp._MAG_02__testmultiplegenomes.RAST.CDS.782.